LPS core biosynthesis in Acinetobacter dispersus

Class: Bacterial outer membrane biogenesis. Proteins placed by automatic annotation (unreviewed entries).

Member: lipid IVA 3-deoxy-D-manno-octulosonic acid transferase (EC 2.4.99.12). Genes: F904_01048 (N9LCZ4)
  lipid IVA (E. coli) + CMP-3-deoxy-beta-D-manno-octulosonate = alpha-Kdo-(2->6)-lipid IVA (E. coli) + CMP + H(+) [RHEA:28066]
